1-deoxy-D-xylulose 5-phosphate biosynthesis in Bombilactobacillus mellis

Class: Metabolic intermediate biosynthesis. Proteins placed by automatic annotation (unreviewed entries).

Other members. Genes: dxs (JG29_04320A, A0A0F4L1A5)
